KDO(2)-lipid A biosynthesis in Ruegeria intermedia

Class: Glycolipid biosynthesis. Proteins placed by automatic annotation (unreviewed entries).

Other members. Genes: acpP (SAMN05444279_10472, A0A1M4UHZ3)
